EVI2B: predicted functional interactions
Reactome functional interaction network. Organism: Homo sapiens.

- EVI2B has a predicted functional interaction (classifier score) with CD27 (0.89), CSF1R (0.90), HCK (0.89), NCKAP1L (0.91), PTPRC (0.95).